One subsystem of AGORA2 Peptoniphilus indolicus ATCC 29427, a genome-scale metabolic model of Peptoniphilus indolicus ATCC 29427, version 2.01: 10 reactions and 11 genes.
Reactions are grouped by the subsystem they have in other AGORA2 strains.

1. Erythrose 4-phosphate dehydrogenase, EC 1.2.1.72
   D-Erythrose 4-phosphate + H2O + NAD+ <=> 4-Phospho-D-erythronate + 2 H+ + NADH  (cytoplasm)
   Genes: 997350.3.112.peg

2. Erythronate 4-phosphate (4per) dehydrogenase, EC 1.1.1.290
   4-Phospho-D-erythronate + NAD+ <=> H+ + NADH + 2-Oxo-3-hydroxy-4-phosphobutanoate  (cytoplasm)
   Genes: 997350.3.1127_4.peg or 997350.3.1501_4.peg or 997350.3.949_4.peg

3. O-Phospho-4-hydroxy-L-threonine:2-oxoglutarate aminotransferase, EC 2.6.1.52
   L-glutamate + 2-Oxo-3-hydroxy-4-phosphobutanoate <=> 2-Oxoglutarate + O-Phospho-4-hydroxy-L-threonine  (cytoplasm)
   Genes: 997350.3.1126.peg

4. 4-Hydroxy-L-threonine synthase, EC 4.2.3.1
   H2O + O-Phospho-4-hydroxy-L-threonine => 4-Hydroxy-L-threonine + phosphate  (cytoplasm)
   Genes: g.28898.CDS.1676 or g.28898.CDS.1588

5. NAD-dependent threonine 4-phosphate dehydrogenase, EC 1.1.1.262
   NAD+ + O-Phospho-4-hydroxy-L-threonine <=> 2-Amino-3-oxo-4-phosphonooxybutyrate + H+ + NADH  (cytoplasm)
   Genes: 997350.3.1396_6.peg

6. 4-hydroxythreonine-4-phosphate dehydrogenase, EC 1.1.1.262
   2-Amino-3-oxo-4-phosphonooxybutyrate + H+ => 3-Amino-2-oxopropyl phosphate + CO2  (cytoplasm)
   Genes: g.28898.CDS.1099

7. Pyridoxine biosynthesis glutamine amidotransferase, EC 2.4.2.-
   Glyceraldehyde 3-phosphate + L-glutamine + D-ribulose 5-phosphate(2-) => L-glutamate + 3 H2O + H+ + phosphate + Pyridoxal 5-phosphate  (cytoplasm)
   Genes: g.28898.CDS.597

8. Pyridoxamine Kinase, EC 2.7.1.35
   ATP + Pyridoxamine => ADP + H+ + Pyridoxamine 5-phosphate  (cytoplasm)
   Genes: g.28898.CDS.1929

9. Pyridoxal Kinase, EC 2.7.1.35
   ATP + Pyridoxal => ADP + H+ + Pyridoxal 5-phosphate  (cytoplasm)
   Genes: g.28898.CDS.1929

10. Pyridoxine Kinase, EC 2.7.1.35
   ATP + Pyridoxine => ADP + H+ + Pyridoxine 5-phosphate  (cytoplasm)
   Genes: g.28898.CDS.1929

Subsystem: Vitamin B6 metabolism